# Glyoxylate and dicarboxylate metabolism - Fusobacterium hominis
KEGG pathway fho00630
Organism: Fusobacterium hominis (Prokaryotes > Bacteria > Fusobacteriota > Fusobacterium)
Derived from the reference map by orthology, which does not show that the pathway is active here.
Class: Metabolism > Carbohydrate metabolism

## Reactions
Acetyl-CoA => Acetoacetyl-CoA. 2 Acetyl-CoA <=> CoA + Acetoacetyl-CoA (R00238, EC 2.3.1.9). Catalysed by acetyl-CoA C-acetyltransferase: H9Q81_01060.
(R)-3-Hydroxybutanoyl-CoA => Crotonoyl-CoA. (R)-3-Hydroxybutanoyl-CoA <=> Crotonoyl-CoA + H2O (R03027, EC 4.2.1.55). Catalysed by 3-hydroxybutyryl-CoA dehydratase: H9Q81_01595.
Glycine => L-Serine. 5,10-Methylenetetrahydrofolate + Glycine + H2O <=> Tetrahydrofolate + L-Serine (R00945, EC 2.1.2.1). Catalysed by glycine hydroxymethyltransferase: H9Q81_09680.
L-Glutamate => L-threo-3-Methylaspartate. L-threo-3-Methylaspartate <=> L-Glutamate (R00262, EC 5.4.99.1). Catalysed by methylaspartate mutase sigma subunit: H9Q81_10140; methylaspartate mutase epsilon subunit: H9Q81_10150.
L-threo-3-Methylaspartate => Mesaconate. L-threo-3-Methylaspartate <=> Mesaconate + Ammonia (R03696, EC 4.3.1.2). Catalysed by methylaspartate ammonia-lyase: H9Q81_10155.
L-Glutamate => L-Glutamine. ATP + L-Glutamate + Ammonia <=> ADP + Orthophosphate + L-Glutamine (R00253, EC 6.3.1.2). Catalysed by glutamine synthetase: H9Q81_06025.
4-Hydroxy-2-oxoglutarate <=> Pyruvate + Glyoxylate (R00470, EC 4.1.3.42). Catalysed by 2-dehydro-3-deoxyphosphogluconate aldolase / (4S)-4-hydroxy-2-oxoglutarate aldolase: H9Q81_07695.
